Fatty acid biosynthesis - Mannheimia granulomatis
KEGG pathway mgra00061
Organism: Mannheimia granulomatis (Prokaryotes > Bacteria > other Gammaproteobacteria > Mannheimia)
Derived from the reference map by orthology, which does not show that the pathway is active here.
Only part of this genome's gene assignments is listed here.
Class: Metabolism > Lipid metabolism

Fatty acid biosynthesis, elongation (module M00083, complete in this genome):
1) Acetyl-[acyl-carrier protein] + Malonyl-[acyl-carrier protein] => Acetoacetyl-[acp]. Acetyl-[acyl-carrier protein] + Malonyl-[acyl-carrier protein] <=> Acetoacetyl-[acp] + CO2 + Acyl-carrier protein (R04355, EC 2.3.1.41). Catalysed by 3-oxoacyl-[acyl-carrier-protein] synthase I: A4G16_00495.
2) Acetoacetyl-[acp] <=> (3R)-3-Hydroxybutanoyl-[acyl-carrier protein]. (3R)-3-Hydroxybutanoyl-[acyl-carrier protein] + NADP+ <=> Acetoacetyl-[acp] + NADPH + H+ (R04533, EC 1.1.1.100). Catalysed by 3-oxoacyl-[acyl-carrier protein] reductase: fabG (A4G16_08540).
3) (3R)-3-Hydroxybutanoyl-[acyl-carrier protein] <=> But-2-enoyl-[acyl-carrier protein]. Reaction R04428.
4) But-2-enoyl-[acyl-carrier protein] <=> Butyryl-[acp]. Reaction R04429 or R04430.
5) Butyryl-[acp] + Malonyl-[acyl-carrier protein] => 3-Oxohexanoyl-[acp]. Butyryl-[acp] + Malonyl-[acyl-carrier protein] <=> 3-Oxohexanoyl-[acp] + CO2 + Acyl-carrier protein (R04952, EC 2.3.1.41). Catalysed by 3-oxoacyl-[acyl-carrier-protein] synthase I: A4G16_00495.
6) 3-Oxohexanoyl-[acp] <=> (3R)-3-Hydroxyhexanoyl-[acyl-carrier protein]. (3R)-3-Hydroxyhexanoyl-[acyl-carrier protein] + NADP+ <=> 3-Oxohexanoyl-[acp] + NADPH + H+ (R04953, EC 1.1.1.100). Catalysed by 3-oxoacyl-[acyl-carrier protein] reductase: fabG.
7) (3R)-3-Hydroxyhexanoyl-[acyl-carrier protein] <=> trans-Hex-2-enoyl-[acp]. Reaction R04954.
8) trans-Hex-2-enoyl-[acp] <=> Hexanoyl-[acp]. Reaction R04955 or R04956.
9) Hexanoyl-[acp] + Malonyl-[acyl-carrier protein] => 3-Oxooctanoyl-[acp]. Hexanoyl-[acp] + Malonyl-[acyl-carrier protein] <=> 3-Oxooctanoyl-[acp] + CO2 + Acyl-carrier protein (R04957, EC 2.3.1.41). Catalysed by 3-oxoacyl-[acyl-carrier-protein] synthase I: A4G16_00495.
10) 3-Oxooctanoyl-[acp] <=> (3R)-3-Hydroxyoctanoyl-[acyl-carrier protein]. (3R)-3-Hydroxyoctanoyl-[acyl-carrier protein] + NADP+ <=> 3-Oxooctanoyl-[acp] + NADPH + H+ (R04536, EC 1.1.1.100). Catalysed by 3-oxoacyl-[acyl-carrier protein] reductase: fabG.
11) (3R)-3-Hydroxyoctanoyl-[acyl-carrier protein] <=> trans-Oct-2-enoyl-[acp]. Reaction R04537.
12) trans-Oct-2-enoyl-[acp] <=> Octanoyl-[acp]. Reaction R04958 or R04959.
13) Octanoyl-[acp] + Malonyl-[acyl-carrier protein] => 3-Oxodecanoyl-[acp]. Octanoyl-[acp] + Malonyl-[acyl-carrier protein] <=> 3-Oxodecanoyl-[acp] + CO2 + Acyl-carrier protein (R04960, EC 2.3.1.41). Catalysed by 3-oxoacyl-[acyl-carrier-protein] synthase I: A4G16_00495.
14) 3-Oxodecanoyl-[acp] <=> (3R)-3-Hydroxydecanoyl-[acyl-carrier protein]. (3R)-3-Hydroxydecanoyl-[acyl-carrier protein] + NADP+ <=> 3-Oxodecanoyl-[acp] + NADPH (R04534, EC 1.1.1.100). Catalysed by 3-oxoacyl-[acyl-carrier protein] reductase: fabG.
15) (3R)-3-Hydroxydecanoyl-[acyl-carrier protein] <=> trans-Dec-2-enoyl-[acp]. Reaction R04535.
16) trans-Dec-2-enoyl-[acp] <=> Decanoyl-[acp]. Reaction R04961 or R04962.
17) Decanoyl-[acp] + Malonyl-[acyl-carrier protein] => 3-Oxododecanoyl-[acp]. Decanoyl-[acp] + Malonyl-[acyl-carrier protein] <=> 3-Oxododecanoyl-[acp] + CO2 + Acyl-carrier protein (R04963, EC 2.3.1.41). Catalysed by 3-oxoacyl-[acyl-carrier-protein] synthase I: A4G16_00495.
18) 3-Oxododecanoyl-[acp] <=> (3R)-3-Hydroxydodecanoyl-[acyl-carrier protein]. (3R)-3-Hydroxydodecanoyl-[acyl-carrier protein] + NADP+ <=> 3-Oxododecanoyl-[acp] + NADPH + H+ (R04964, EC 1.1.1.100). Catalysed by 3-oxoacyl-[acyl-carrier protein] reductase: fabG.
19) (3R)-3-Hydroxydodecanoyl-[acyl-carrier protein] <=> trans-Dodec-2-enoyl-[acp]. Reaction R04965.
20) trans-Dodec-2-enoyl-[acp] <=> Dodecanoyl-[acyl-carrier protein]. Reaction R04724 or R04725.
21) Dodecanoyl-[acyl-carrier protein] + Malonyl-[acyl-carrier protein] => 3-Oxotetradecanoyl-[acp]. Dodecanoyl-[acyl-carrier protein] + Malonyl-[acyl-carrier protein] <=> 3-Oxotetradecanoyl-[acp] + CO2 + Acyl-carrier protein (R04726, EC 2.3.1.41). Catalysed by 3-oxoacyl-[acyl-carrier-protein] synthase I: A4G16_00495.
22) 3-Oxotetradecanoyl-[acp] <=> (3R)-3-Hydroxytetradecanoyl-[acyl-carrier protein]. (3R)-3-Hydroxytetradecanoyl-[acyl-carrier protein] + NADP+ <=> 3-Oxotetradecanoyl-[acp] + NADPH + H+ (R04566, EC 1.1.1.100). Catalysed by 3-oxoacyl-[acyl-carrier protein] reductase: fabG.
23) (3R)-3-Hydroxytetradecanoyl-[acyl-carrier protein] <=> trans-Tetradec-2-enoyl-[acp]. Reaction R04568.
24) trans-Tetradec-2-enoyl-[acp] <=> Tetradecanoyl-[acp]. Reaction R04966 or R04967.
25) Tetradecanoyl-[acp] + Malonyl-[acyl-carrier protein] => 3-Oxohexadecanoyl-[acp]. Tetradecanoyl-[acp] + Malonyl-[acyl-carrier protein] <=> 3-Oxohexadecanoyl-[acp] + CO2 + Acyl-carrier protein (R04968, EC 2.3.1.41). Catalysed by 3-oxoacyl-[acyl-carrier-protein] synthase I: A4G16_00495.
26) 3-Oxohexadecanoyl-[acp] <=> (3R)-3-Hydroxypalmitoyl-[acyl-carrier protein]. (3R)-3-Hydroxypalmitoyl-[acyl-carrier protein] + NADP+ <=> 3-Oxohexadecanoyl-[acp] + NADPH + H+ (R04543, EC 1.1.1.100). Catalysed by 3-oxoacyl-[acyl-carrier protein] reductase: fabG.
27) (3R)-3-Hydroxypalmitoyl-[acyl-carrier protein] <=> trans-Hexadec-2-enoyl-[acp]. Reaction R04544.
28) trans-Hexadec-2-enoyl-[acp] <=> Hexadecanoyl-[acp]. Reaction R04969 or R04970.

Further reactions:
* Acetyl-CoA <=> Malonyl-CoA. ATP + Acetyl-CoA + HCO3- <=> ADP + Orthophosphate + Malonyl-CoA (R00742, EC 6.4.1.2). Catalysed by acetyl-CoA carboxylase carboxyl transferase subunit beta: A4G16_04480.
* Hexadecanoic acid => Palmitoyl-CoA. ATP + Hexadecanoic acid + CoA <=> AMP + Palmitoyl-CoA + Diphosphate (R01280, EC 6.2.1.3). Catalysed by long-chain-fatty-acid---CoA ligase: A4G16_05440.
* Acyl-[acyl-carrier protein] + Malonyl-[acyl-carrier protein] => 3-Oxoacyl-[acyl-carrier protein]. Acyl-[acyl-carrier protein] + Malonyl-[acyl-carrier protein] <=> 3-Oxoacyl-[acyl-carrier protein] + CO2 + Acyl-carrier protein (R02768, EC 2.3.1.41). Catalysed by 3-oxoacyl-[acyl-carrier-protein] synthase I: A4G16_00495.
* 3-Oxoacyl-[acyl-carrier protein] <=> (3R)-3-Hydroxyacyl-[acyl-carrier protein]. (3R)-3-Hydroxyacyl-[acyl-carrier protein] + NADP+ <=> 3-Oxoacyl-[acyl-carrier protein] + NADPH + H+ (R02767, EC 1.1.1.100). Catalysed by 3-oxoacyl-[acyl-carrier protein] reductase: fabG.
* Hexadecanoyl-[acp] + Malonyl-[acyl-carrier protein] => 3-Oxostearoyl-[acp]. Hexadecanoyl-[acp] + Malonyl-[acyl-carrier protein] <=> 3-Oxostearoyl-[acp] + Acyl-carrier protein + CO2 (R07762, EC 2.3.1.41). Catalysed by 3-oxoacyl-[acyl-carrier-protein] synthase I: A4G16_00495.
* 3-Oxostearoyl-[acp] <=> (3R)-3-Hydroxyoctadecanoyl-[acyl-carrier protein]. 3-Oxostearoyl-[acp] + NADPH + H+ <=> (3R)-3-Hydroxyoctadecanoyl-[acyl-carrier protein] + NADP+ (R07763, EC 1.1.1.100). Catalysed by 3-oxoacyl-[acyl-carrier protein] reductase: fabG.
* Long-chain fatty acid => Long-chain acyl-CoA. ATP + Long-chain fatty acid + CoA <=> AMP + Diphosphate + Long-chain acyl-CoA (R00390, EC 6.2.1.3). Catalysed by long-chain-fatty-acid---CoA ligase: A4G16_05440.

Modules complete in this genome:
* beta-Oxidation, acyl-CoA synthesis (M00086)
* Fatty acid biosynthesis, elongation (M00083)
